Jcr4S00340.20 targets (part 2 of 2)
Jatropha curcas, PlantRegMap

Method: promoter scan with the factor's binding motif, no further support

Genes with the motif in their promoter, continued:
Jcr4S04702.20, Jcr4S04717.10, Jcr4S04723.10, Jcr4S04725.20, Jcr4S04732.30, Jcr4S04733.30, Jcr4S04734.30, Jcr4S04743.40, Jcr4S04747.10, Jcr4S04749.20, Jcr4S04752.10, Jcr4S04754.30, Jcr4S04754.40, Jcr4S04765.10, Jcr4S04783.30, Jcr4S04785.20, Jcr4S04787.10, Jcr4S04796.60, Jcr4S04797.40, Jcr4S04808.30, Jcr4S04818.10, Jcr4S04826.20, Jcr4S04826.60, Jcr4S04827.20, Jcr4S04828.30,
Jcr4S04828.40, Jcr4S04839.10, Jcr4S04854.20, Jcr4S04862.10, Jcr4S04866.10, Jcr4S04871.10, Jcr4S04875.60, Jcr4S04882.10, Jcr4S04882.20, Jcr4S04892.20, Jcr4S04896.20, Jcr4S04920.10, Jcr4S04925.70, Jcr4S04942.20, Jcr4S04942.30, Jcr4S04943.10, Jcr4S04943.30, Jcr4S04948.10, Jcr4S04966.20, Jcr4S04971.20, Jcr4S04971.60, Jcr4S04994.20, Jcr4S05003.30, Jcr4S05003.50, Jcr4S05006.10,
Jcr4S05009.10, Jcr4S05010.10, Jcr4S05011.10, Jcr4S05019.20, Jcr4S05022.20, Jcr4S05032.10, Jcr4S05041.30, Jcr4S05042.10, Jcr4S05058.10, Jcr4S05060.10, Jcr4S05067.30, Jcr4S05068.10, Jcr4S05069.20, Jcr4S05092.20, Jcr4S05094.10, Jcr4S05097.20, Jcr4S05104.10, Jcr4S05105.10, Jcr4S05106.30, Jcr4S05115.40, Jcr4S05122.10, Jcr4S05125.20, Jcr4S05139.50, Jcr4S05150.10, Jcr4S05158.20,
Jcr4S05165.20, Jcr4S05166.20, Jcr4S05166.30, Jcr4S05175.30, Jcr4S05175.50, Jcr4S05179.10, Jcr4S05182.30, Jcr4S05186.20, Jcr4S05188.20, Jcr4S05190.30, Jcr4S05210.30, Jcr4S05212.10, Jcr4S05219.30, Jcr4S05221.10, Jcr4S05221.30, Jcr4S05223.20, Jcr4S05234.10, Jcr4S05250.20, Jcr4S05251.10, Jcr4S05253.10, Jcr4S05261.30, Jcr4S05298.10, Jcr4S05298.20, Jcr4S05309.10, Jcr4S05314.10,
Jcr4S05335.10, Jcr4S05336.10, Jcr4S05343.10, Jcr4S05343.20, Jcr4S05347.10, Jcr4S05350.10, Jcr4S05351.20, Jcr4S05357.10, Jcr4S05368.10, Jcr4S05369.40, Jcr4S05372.20, Jcr4S05387.10, Jcr4S05396.10, Jcr4S05402.20, Jcr4S05404.60, Jcr4S05406.30, Jcr4S05407.40, Jcr4S05415.10, Jcr4S05415.20, Jcr4S05415.30, Jcr4S05417.30, Jcr4S05431.10, Jcr4S05442.20, Jcr4S05451.10, Jcr4S05451.50,
Jcr4S05453.10, Jcr4S05455.10, Jcr4S05464.10, Jcr4S05464.20, Jcr4S05468.40, Jcr4S05489.20, Jcr4S05490.50, Jcr4S05493.20, Jcr4S05502.10, Jcr4S05502.30, Jcr4S05517.40, Jcr4S05523.30, Jcr4S05523.40, Jcr4S05530.10, Jcr4S05533.10, Jcr4S05537.30, Jcr4S05538.10, Jcr4S05538.20, Jcr4S05538.30, Jcr4S05542.20, Jcr4S05546.50, Jcr4S05550.20, Jcr4S05550.40, Jcr4S05558.10, Jcr4S05559.10,
Jcr4S05568.30, Jcr4S05571.20, Jcr4S05574.10, Jcr4S05575.10, Jcr4S05583.30, Jcr4S05584.20, Jcr4S05589.10, Jcr4S05595.30, Jcr4S05602.30, Jcr4S05605.20, Jcr4S05614.20, Jcr4S05615.20, Jcr4S05619.20, Jcr4S05630.10, Jcr4S05637.10, Jcr4S05647.20, Jcr4S05652.20, Jcr4S05656.10, Jcr4S05657.30, Jcr4S05661.20, Jcr4S05663.20, Jcr4S05688.50, Jcr4S05692.10, Jcr4S05699.10, Jcr4S05709.30,
Jcr4S05714.20, Jcr4S05715.10, Jcr4S05718.30, Jcr4S05720.10, Jcr4S05725.30, Jcr4S05727.10, Jcr4S05731.50, Jcr4S05740.10, Jcr4S05746.10, Jcr4S05758.10, Jcr4S05761.40, Jcr4S05761.50, Jcr4S05762.20, Jcr4S05762.30, Jcr4S05767.10, Jcr4S05770.40, Jcr4S05773.10, Jcr4S05774.10, Jcr4S05775.50, Jcr4S05776.10, Jcr4S05779.30, Jcr4S05806.10, Jcr4S05811.70, Jcr4S05819.20, Jcr4S05826.10,
Jcr4S05837.30, Jcr4S05842.10, Jcr4S05852.10, Jcr4S05853.10, Jcr4S05856.40, Jcr4S05857.10, Jcr4S05874.30, Jcr4S05885.10, Jcr4S05901.10, Jcr4S05912.10, Jcr4S05932.20, Jcr4S05933.10, Jcr4S05937.10, Jcr4S05937.40, Jcr4S05937.50, Jcr4S05952.10, Jcr4S05961.30, Jcr4S05980.10, Jcr4S05981.10, Jcr4S05992.10, Jcr4S06011.10, Jcr4S06011.20, Jcr4S06019.10, Jcr4S06025.30, Jcr4S06034.30,
Jcr4S06041.10, Jcr4S06044.30, Jcr4S06045.50, Jcr4S06049.20, Jcr4S06062.10, Jcr4S06064.10, Jcr4S06081.10, Jcr4S06085.20, Jcr4S06087.10, Jcr4S06097.10, Jcr4S06097.50, Jcr4S06099.10, Jcr4S06100.10, Jcr4S06101.40, Jcr4S06123.10, Jcr4S06128.20, Jcr4S06147.30, Jcr4S06148.40, Jcr4S06150.10, Jcr4S06157.40, Jcr4S06161.10, Jcr4S06164.20, Jcr4S06166.60, Jcr4S06173.20, Jcr4S06181.20,
Jcr4S06189.10, Jcr4S06207.10, Jcr4S06207.20, Jcr4S06208.30, Jcr4S06209.20, Jcr4S06215.10, Jcr4S06217.10, Jcr4S06218.20, Jcr4S06251.10, Jcr4S06252.20, Jcr4S06252.30, Jcr4S06254.60, Jcr4S06257.20, Jcr4S06264.40, Jcr4S06286.10, Jcr4S06289.20, Jcr4S06295.30, Jcr4S06297.20, Jcr4S06304.40, Jcr4S06307.20, Jcr4S06308.30, Jcr4S06310.10, Jcr4S06312.30, Jcr4S06329.10, Jcr4S06345.20,
Jcr4S06350.20, Jcr4S06369.20, Jcr4S06378.50, Jcr4S06385.10, Jcr4S06385.20, Jcr4S06403.10, Jcr4S06404.10, Jcr4S06407.10, Jcr4S06415.30, Jcr4S06426.10, Jcr4S06434.20, Jcr4S06444.10, Jcr4S06448.10, Jcr4S06452.60, Jcr4S06453.30, Jcr4S06457.30, Jcr4S06467.10, Jcr4S06471.10, Jcr4S06475.20, Jcr4S06491.20, Jcr4S06491.40, Jcr4S06500.50, Jcr4S06501.20, Jcr4S06502.10, Jcr4S06504.20,
Jcr4S06505.20, Jcr4S06508.20, Jcr4S06518.30, Jcr4S06524.20, Jcr4S06534.10, Jcr4S06537.10, Jcr4S06538.10, Jcr4S06547.10, Jcr4S06552.30, Jcr4S06566.30, Jcr4S06598.10, Jcr4S06631.10, Jcr4S06633.10, Jcr4S06639.20, Jcr4S06639.30, Jcr4S06653.20, Jcr4S06655.10, Jcr4S06661.10, Jcr4S06663.10, Jcr4S06674.10, Jcr4S06685.10, Jcr4S06690.10, Jcr4S06690.40, Jcr4S06692.30, Jcr4S06694.10,
Jcr4S06695.30, Jcr4S06719.20, Jcr4S06722.10, Jcr4S06728.30, Jcr4S06730.20, Jcr4S06736.10, Jcr4S06750.30, Jcr4S06750.40, Jcr4S06763.10, Jcr4S06781.10, Jcr4S06782.10, Jcr4S06785.60, Jcr4S06794.10, Jcr4S06817.10, Jcr4S06837.10, Jcr4S06841.30, Jcr4S06853.10, Jcr4S06872.20, Jcr4S06874.10, Jcr4S06875.10, Jcr4S06885.10, Jcr4S06889.20, Jcr4S06897.20, Jcr4S06898.60, Jcr4S06898.90,
Jcr4S06903.10, Jcr4S06914.20, Jcr4S06921.10, Jcr4S06921.20, Jcr4S06959.30, Jcr4S06972.30, Jcr4S06975.10, Jcr4S06975.40, Jcr4S06985.20, Jcr4S06993.20, Jcr4S06995.10, Jcr4S07012.10, Jcr4S07015.30, Jcr4S07028.20, Jcr4S07037.40, Jcr4S07038.10, Jcr4S07038.20, Jcr4S07048.20, Jcr4S07054.20, Jcr4S07057.20, Jcr4S07074.10, Jcr4S07082.20, Jcr4S07092.30, Jcr4S07105.20, Jcr4S07105.30,
Jcr4S07111.10, Jcr4S07116.20, Jcr4S07124.20, Jcr4S07127.10, Jcr4S07134.30, Jcr4S07154.30, Jcr4S07155.40, Jcr4S07170.30, Jcr4S07184.10, Jcr4S07211.40, Jcr4S07213.10, Jcr4S07215.40, Jcr4S07239.30, Jcr4S07242.40, Jcr4S07242.60, Jcr4S07243.10, Jcr4S07250.10, Jcr4S07259.50, Jcr4S07282.50, Jcr4S07290.10, Jcr4S07295.40, Jcr4S07297.30, Jcr4S07298.20, Jcr4S07306.20, Jcr4S07308.20,
Jcr4S07308.30, Jcr4S07320.10, Jcr4S07321.10, Jcr4S07322.20, Jcr4S07331.50, Jcr4S07331.60, Jcr4S07347.10, Jcr4S07360.10, Jcr4S07363.20, Jcr4S07369.20, Jcr4S07402.10, Jcr4S07425.20, Jcr4S07439.10, Jcr4S07451.10, Jcr4S07471.10, Jcr4S07478.20, Jcr4S07479.20, Jcr4S07493.10, Jcr4S07500.10, Jcr4S07516.10, Jcr4S07518.20, Jcr4S07524.20, Jcr4S07527.10, Jcr4S07530.20, Jcr4S07551.20,
Jcr4S07582.10, Jcr4S07625.20, Jcr4S07633.20, Jcr4S07636.20, Jcr4S07640.10, Jcr4S07644.10, Jcr4S07647.10, Jcr4S07650.20, Jcr4S07650.30, Jcr4S07652.30, Jcr4S07681.10, Jcr4S07682.10, Jcr4S07682.50, Jcr4S07684.10, Jcr4S07701.30, Jcr4S07702.20, Jcr4S07709.20, Jcr4S07711.10, Jcr4S07720.20, Jcr4S07726.70, Jcr4S07730.20, Jcr4S07750.30, Jcr4S07765.10, Jcr4S07787.10, Jcr4S07793.10,
Jcr4S07807.10, Jcr4S07809.20, Jcr4S07828.50, Jcr4S07854.60, Jcr4S07855.10, Jcr4S07857.10, Jcr4S07864.10, Jcr4S07871.30, Jcr4S07874.10, Jcr4S07883.10, Jcr4S07883.20, Jcr4S07891.20, Jcr4S07896.20, Jcr4S07896.30, Jcr4S07896.40, Jcr4S07919.10, Jcr4S07928.10, Jcr4S07945.20, Jcr4S07961.20, Jcr4S07964.10, Jcr4S07966.20, Jcr4S07981.50, Jcr4S07985.30, Jcr4S07999.40, Jcr4S08024.20,
Jcr4S08028.20, Jcr4S08037.20, Jcr4S08038.30, Jcr4S08041.20, Jcr4S08050.10, Jcr4S08060.10, Jcr4S08082.20, Jcr4S08087.10, Jcr4S08097.20, Jcr4S08098.20, Jcr4S08099.10, Jcr4S08101.20, Jcr4S08102.10, Jcr4S08108.20, Jcr4S08151.10, Jcr4S08175.30, Jcr4S08193.10, Jcr4S08198.20, Jcr4S08202.10, Jcr4S08203.40, Jcr4S08208.10, Jcr4S08211.20, Jcr4S08218.30, Jcr4S08220.20, Jcr4S08221.10,
Jcr4S08221.30, Jcr4S08234.10, Jcr4S08266.50, Jcr4S08267.10, Jcr4S08267.20, Jcr4S08306.20, Jcr4S08307.10, Jcr4S08310.10, Jcr4S08313.10, Jcr4S08314.30, Jcr4S08318.10, Jcr4S08331.30, Jcr4S08340.30, Jcr4S08343.30, Jcr4S08346.10, Jcr4S08360.10, Jcr4S08374.60, Jcr4S08384.10, Jcr4S08386.10, Jcr4S08396.20, Jcr4S08406.10, Jcr4S08409.10, Jcr4S08412.10, Jcr4S08422.20, Jcr4S08453.10,
Jcr4S08464.20, Jcr4S08467.10, Jcr4S08473.40, Jcr4S08473.50, Jcr4S08476.20, Jcr4S08484.30, Jcr4S08496.20, Jcr4S08498.20, Jcr4S08508.10, Jcr4S08520.30, Jcr4S08523.10, Jcr4S08535.10, Jcr4S08541.20, Jcr4S08546.10, Jcr4S08546.20, Jcr4S08550.10, Jcr4S08550.20, Jcr4S08554.10, Jcr4S08558.10, Jcr4S08567.10, Jcr4S08573.40, Jcr4S08574.20, Jcr4S08578.20, Jcr4S08612.10, Jcr4S08625.10,
Jcr4S08627.60, Jcr4S08629.20, Jcr4S08673.10, Jcr4S08690.10, Jcr4S08691.10, Jcr4S08692.20, Jcr4S08699.20, Jcr4S08703.10, Jcr4S08728.10, Jcr4S08738.10, Jcr4S08738.20, Jcr4S08738.30, Jcr4S08753.10, Jcr4S08778.50, Jcr4S08781.10, Jcr4S08787.10, Jcr4S08792.10, Jcr4S08799.20, Jcr4S08803.30, Jcr4S08819.10, Jcr4S08823.20, Jcr4S08847.10, Jcr4S08854.20, Jcr4S08901.10, Jcr4S08920.10,
Jcr4S08928.10, Jcr4S08930.10, Jcr4S08969.20, Jcr4S08982.20, Jcr4S09001.10, Jcr4S09001.20, Jcr4S09008.10, Jcr4S09015.20, Jcr4S09017.10, Jcr4S09032.20, Jcr4S09035.10, Jcr4S09045.10, Jcr4S09050.10, Jcr4S09079.30, Jcr4S09088.20, Jcr4S09103.20, Jcr4S09110.10, Jcr4S09116.20, Jcr4S09150.10, Jcr4S09175.20, Jcr4S09182.10, Jcr4S09196.10, Jcr4S09209.10, Jcr4S09210.50, Jcr4S09226.20,
Jcr4S09258.10, Jcr4S09259.10, Jcr4S09262.30, Jcr4S09267.20, Jcr4S09294.30, Jcr4S09307.20, Jcr4S09308.30, Jcr4S09311.10, Jcr4S09314.30, Jcr4S09341.20, Jcr4S09341.30, Jcr4S09346.20, Jcr4S09348.10, Jcr4S09348.20, Jcr4S09350.20, Jcr4S09352.60, Jcr4S09368.50, Jcr4S09381.20, Jcr4S09393.40, Jcr4S09396.10, Jcr4S09407.20, Jcr4S09408.20, Jcr4S09408.60, Jcr4S09423.20, Jcr4S09434.10,
Jcr4S09457.20, Jcr4S09460.10, Jcr4S09481.10, Jcr4S09487.40, Jcr4S09488.10, Jcr4S09496.40, Jcr4S09496.50, Jcr4S09499.20, Jcr4S09514.30, Jcr4S09521.20, Jcr4S09543.30, Jcr4S09551.10, Jcr4S09554.30, Jcr4S09555.10, Jcr4S09579.20, Jcr4S09580.10, Jcr4S09622.30, Jcr4S09632.20, Jcr4S09637.20, Jcr4S09641.10, Jcr4S09650.30, Jcr4S09653.10, Jcr4S09655.50, Jcr4S09672.10, Jcr4S09675.30,
Jcr4S09678.50, Jcr4S09687.20, Jcr4S09689.20, Jcr4S09705.40, Jcr4S09709.10, Jcr4S09721.40, Jcr4S09727.10, Jcr4S09738.10, Jcr4S09740.70, Jcr4S09751.30, Jcr4S09759.40, Jcr4S09766.20, Jcr4S09774.10, Jcr4S09774.30, Jcr4S09785.10, Jcr4S09785.30, Jcr4S09797.20, Jcr4S09798.10, Jcr4S09802.20, Jcr4S09807.10, Jcr4S09817.10, Jcr4S09831.30, Jcr4S09838.10, Jcr4S09843.20, Jcr4S09848.10,
Jcr4S09857.50, Jcr4S09859.10, Jcr4S09872.20, Jcr4S09901.10, Jcr4S09905.30, Jcr4S09911.10, Jcr4S09914.20, Jcr4S09919.10, Jcr4S09929.10, Jcr4S09954.10, Jcr4S09960.20, Jcr4S10002.10, Jcr4S10011.10, Jcr4S10015.10, Jcr4S10049.30, Jcr4S10075.20, Jcr4S10077.10, Jcr4S10092.20, Jcr4S10098.10, Jcr4S10100.20, Jcr4S10110.20, Jcr4S10119.10, Jcr4S10126.30, Jcr4S10132.30, Jcr4S10135.20,
Jcr4S10146.10, Jcr4S10156.10, Jcr4S10164.10, Jcr4S10176.30, Jcr4S10193.20, Jcr4S10193.30, Jcr4S10194.20, Jcr4S10200.20, Jcr4S10230.20, Jcr4S10257.10, Jcr4S10278.10, Jcr4S10290.20, Jcr4S10300.10, Jcr4S10310.20, Jcr4S10334.20, Jcr4S10341.10, Jcr4S10345.10, Jcr4S10365.40, Jcr4S10377.30, Jcr4S10379.10, Jcr4S10425.20, Jcr4S10442.10, Jcr4S10446.10, Jcr4S10498.10, Jcr4S10505.10,
Jcr4S10507.10, Jcr4S10509.10, Jcr4S10514.10, Jcr4S10516.10, Jcr4S10519.40, Jcr4S10519.50, Jcr4S10525.10, Jcr4S10545.10, Jcr4S10546.10, Jcr4S10571.10, Jcr4S10572.20, Jcr4S10598.20, Jcr4S10674.20, Jcr4S10715.20, Jcr4S10767.10, Jcr4S10776.10, Jcr4S10792.10, Jcr4S10794.20, Jcr4S10796.30, Jcr4S10804.10, Jcr4S10808.10, Jcr4S10812.20, Jcr4S10821.20, Jcr4S10831.10, Jcr4S10866.10,
Jcr4S10880.10, Jcr4S10884.30, Jcr4S10885.10, Jcr4S10897.20, Jcr4S10901.20, Jcr4S10916.10, Jcr4S10918.20, Jcr4S10926.20, Jcr4S10926.30, Jcr4S10927.30, Jcr4S10946.10, Jcr4S10969.10, Jcr4S10971.40, Jcr4S10989.10, Jcr4S10995.20, Jcr4S11006.10, Jcr4S11014.20, Jcr4S11014.30, Jcr4S11036.30, Jcr4S11037.30, Jcr4S11038.30, Jcr4S11046.20, Jcr4S11055.80, Jcr4S11077.40, Jcr4S11081.10,
Jcr4S11084.30, Jcr4S11093.40, Jcr4S11094.40, Jcr4S11097.10, Jcr4S11105.20, Jcr4S11117.10, Jcr4S11140.20, Jcr4S11147.30, Jcr4S11167.20, Jcr4S11181.20, Jcr4S11195.10, Jcr4S11201.20, Jcr4S11205.30, Jcr4S11205.40, Jcr4S11231.10, Jcr4S11239.20, Jcr4S11255.10, Jcr4S11265.40, Jcr4S11272.10, Jcr4S11289.10, Jcr4S11311.10, Jcr4S11314.20, Jcr4S11341.20, Jcr4S11354.20, Jcr4S11361.30,
Jcr4S11436.30, Jcr4S11455.10, Jcr4S11470.10, Jcr4S11516.30, Jcr4S11516.40, Jcr4S11520.10, Jcr4S11528.20, Jcr4S11531.10, Jcr4S11570.10, Jcr4S11580.20, Jcr4S11583.20, Jcr4S11593.20, Jcr4S11602.30, Jcr4S11604.20, Jcr4S11620.10, Jcr4S11622.10, Jcr4S11626.10, Jcr4S11633.10, Jcr4S11635.10, Jcr4S11643.10, Jcr4S11644.10, Jcr4S11647.10, Jcr4S11648.10, Jcr4S11668.10, Jcr4S11671.10,
Jcr4S11679.10, Jcr4S11683.10, Jcr4S11683.30, Jcr4S11710.10, Jcr4S11732.10, Jcr4S11738.20, Jcr4S11748.10, Jcr4S11792.20, Jcr4S11801.10, Jcr4S11804.10, Jcr4S11831.10, Jcr4S11835.10, Jcr4S11844.20, Jcr4S11847.30, Jcr4S11872.10, Jcr4S11886.30, Jcr4S11913.10, Jcr4S11929.20, Jcr4S11939.20, Jcr4S11951.20, Jcr4S11956.10, Jcr4S11977.10, Jcr4S12029.10, Jcr4S12037.20, Jcr4S12107.10,
Jcr4S12115.20, Jcr4S12119.10, Jcr4S12125.10, Jcr4S12197.10, Jcr4S12198.10, Jcr4S12201.20, Jcr4S12234.10, Jcr4S12236.10, Jcr4S12287.10, Jcr4S12290.20, Jcr4S12290.30, Jcr4S12309.20, Jcr4S12335.10, Jcr4S12358.10, Jcr4S12380.10, Jcr4S12426.10, Jcr4S12438.10, Jcr4S12468.10, Jcr4S12506.10, Jcr4S12518.10, Jcr4S12520.40, Jcr4S12531.10, Jcr4S12545.10, Jcr4S12554.20, Jcr4S12590.30,
Jcr4S12602.30, Jcr4S12616.20, Jcr4S12637.20, Jcr4S12639.10, Jcr4S12650.20, Jcr4S12651.20, Jcr4S12652.10, Jcr4S12685.10, Jcr4S12708.10, Jcr4S12729.10, Jcr4S12738.20, Jcr4S12745.10, Jcr4S12774.10, Jcr4S12776.10, Jcr4S12781.10, Jcr4S12820.10, Jcr4S12822.10, Jcr4S12831.10, Jcr4S12839.10, Jcr4S12852.10, Jcr4S12859.50, Jcr4S12876.10, Jcr4S12915.30, Jcr4S12949.10, Jcr4S12949.20,
Jcr4S12966.20, Jcr4S12967.10, Jcr4S12979.10, Jcr4S12982.10, Jcr4S12983.20, Jcr4S12984.20, Jcr4S12997.10, Jcr4S12999.20, Jcr4S13005.10, Jcr4S13013.30, Jcr4S13048.10, Jcr4S13061.20, Jcr4S13084.10, Jcr4S13113.20, Jcr4S13123.10, Jcr4S13131.10, Jcr4S13137.50, Jcr4S13179.30, Jcr4S13194.40, Jcr4S13205.30, Jcr4S13205.40, Jcr4S13213.10, Jcr4S13213.30, Jcr4S13220.20, Jcr4S13232.20,
Jcr4S13233.10, Jcr4S13235.10, Jcr4S13235.20, Jcr4S13283.10, Jcr4S13303.30, Jcr4S13316.10, Jcr4S13321.10, Jcr4S13334.20, Jcr4S13350.10, Jcr4S13362.10, Jcr4S13395.10, Jcr4S13397.20, Jcr4S13399.10, Jcr4S13425.10, Jcr4S13431.10, Jcr4S13456.10, Jcr4S13467.10, Jcr4S13487.10, Jcr4S13532.20, Jcr4S13537.10, Jcr4S13551.10, Jcr4S13578.40, Jcr4S13591.30, Jcr4S13604.20, Jcr4S13609.20,
Jcr4S13657.10, Jcr4S13662.10, Jcr4S13673.10, Jcr4S13676.10, Jcr4S13677.10, Jcr4S13679.50, Jcr4S13683.20, Jcr4S13697.20, Jcr4S13706.20, Jcr4S13770.10, Jcr4S13797.20, Jcr4S13798.30, Jcr4S13799.20, Jcr4S13840.10, Jcr4S13871.10, Jcr4S13885.20, Jcr4S13887.10, Jcr4S13892.10, Jcr4S13922.10, Jcr4S13946.10, Jcr4S13959.10, Jcr4S13964.10, Jcr4S13965.10, Jcr4S13987.10, Jcr4S14002.10,
Jcr4S14002.20, Jcr4S14013.20, Jcr4S14039.10, Jcr4S14043.10, Jcr4S14076.10, Jcr4S14106.20, Jcr4S14116.10, Jcr4S14148.10, Jcr4S14167.10, Jcr4S14181.10, Jcr4S14188.10, Jcr4S14191.10, Jcr4S14193.10, Jcr4S14203.10, Jcr4S14231.10, Jcr4S14234.10, Jcr4S14239.30, Jcr4S14272.10, Jcr4S14279.10, Jcr4S14293.10, Jcr4S14301.10, Jcr4S14301.20, Jcr4S14327.10, Jcr4S14369.20, Jcr4S14369.30,
Jcr4S14375.40, Jcr4S14407.10, Jcr4S14410.20, Jcr4S14427.10, Jcr4S14430.10, Jcr4S14437.10, Jcr4S14449.10, Jcr4S14468.20, Jcr4S14473.10, Jcr4S14477.10, Jcr4S14479.10, Jcr4S14593.10, Jcr4S14595.10, Jcr4S14596.10, Jcr4S14598.30, Jcr4S14610.10, Jcr4S14624.20, Jcr4S14650.10, Jcr4S14669.10, Jcr4S14695.10, Jcr4S14702.10, Jcr4S14768.10, Jcr4S14811.10, Jcr4S14824.10, Jcr4S14840.20,
Jcr4S14841.10, Jcr4S14858.30, Jcr4S14903.10, Jcr4S14965.10, Jcr4S15015.10, Jcr4S15020.10, Jcr4S15074.10, Jcr4S15111.10, Jcr4S15112.10, Jcr4S15149.10, Jcr4S15180.10, Jcr4S15225.20, Jcr4S15230.20, Jcr4S15339.20, Jcr4S15358.10, Jcr4S15395.10, Jcr4S15415.10, Jcr4S15423.10, Jcr4S15425.10, Jcr4S15427.10, Jcr4S15441.10, Jcr4S15442.10, Jcr4S15447.10, Jcr4S15464.10, Jcr4S15467.10,
Jcr4S15526.10, Jcr4S15553.20, Jcr4S15569.10, Jcr4S15577.10, Jcr4S15579.20, Jcr4S15583.20, Jcr4S15585.10, Jcr4S15684.10, Jcr4S15692.10, Jcr4S15692.20, Jcr4S15706.10, Jcr4S15707.20, Jcr4S15744.10, Jcr4S15788.10, Jcr4S15798.20, Jcr4S15803.30, Jcr4S15812.10, Jcr4S15834.10, Jcr4S15858.40, Jcr4S15862.10, Jcr4S15863.10, Jcr4S15885.20, Jcr4S15900.20, Jcr4S15912.10, Jcr4S15942.10,
Jcr4S15944.10, Jcr4S15949.30, Jcr4S15981.10, Jcr4S16010.10, Jcr4S16026.30, Jcr4S16059.10, Jcr4S16076.20, Jcr4S16121.20, Jcr4S16131.30, Jcr4S16134.10, Jcr4S16146.20, Jcr4S16168.20, Jcr4S16172.10, Jcr4S16181.10, Jcr4S16192.10, Jcr4S16192.20, Jcr4S16192.30, Jcr4S16199.10, Jcr4S16221.10, Jcr4S16240.20, Jcr4S16241.20, Jcr4S16250.10, Jcr4S16256.10, Jcr4S16256.20, Jcr4S16269.20,
Jcr4S16278.40, Jcr4S16279.20, Jcr4S16291.10, Jcr4S16330.10, Jcr4S16331.10, Jcr4S16341.20, Jcr4S16375.10, Jcr4S16380.20, Jcr4S16380.30, Jcr4S16397.10, Jcr4S16403.20, Jcr4S16425.10, Jcr4S16425.40, Jcr4S16431.30, Jcr4S16460.10, Jcr4S16481.20, Jcr4S16497.20, Jcr4S16515.40, Jcr4S16521.20, Jcr4S16547.10, Jcr4S16594.10, Jcr4S16636.10, Jcr4S16645.10, Jcr4S16651.20, Jcr4S16661.10,
Jcr4S16675.30, Jcr4S16722.10, Jcr4S16734.10, Jcr4S16797.10, Jcr4S16802.10, Jcr4S16812.20, Jcr4S16827.20, Jcr4S16836.10, Jcr4S16873.10, Jcr4S16877.20, Jcr4S16879.30, Jcr4S16884.20, Jcr4S16926.20, Jcr4S16937.10, Jcr4S16937.20, Jcr4S16941.10, Jcr4S16959.20, Jcr4S16980.20, Jcr4S16999.10, Jcr4S17004.10, Jcr4S17013.10, Jcr4S17037.10, Jcr4S17040.20, Jcr4S17064.10, Jcr4S17182.10,
Jcr4S17323.10, Jcr4S17340.10, Jcr4S17355.10, Jcr4S17358.10, Jcr4S17367.10, Jcr4S17450.10, Jcr4S17482.10, Jcr4S17499.20, Jcr4S17580.10, Jcr4S17586.10, Jcr4S17606.20, Jcr4S17662.20, Jcr4S17664.10, Jcr4S17666.10, Jcr4S17768.20, Jcr4S17775.20, Jcr4S17812.10, Jcr4S17813.10, Jcr4S17829.10, Jcr4S17833.20, Jcr4S17840.10, Jcr4S17847.10, Jcr4S17852.20, Jcr4S17857.10, Jcr4S17867.10,
Jcr4S17918.10, Jcr4S17953.10, Jcr4S17981.10, Jcr4S17987.10, Jcr4S18020.10, Jcr4S18076.10, Jcr4S18162.10, Jcr4S18192.20, Jcr4S18217.10, Jcr4S18234.10, Jcr4S18336.20, Jcr4S18427.10, Jcr4S18537.10, Jcr4S18561.10, Jcr4S18601.10, Jcr4S18642.20, Jcr4S18646.10, Jcr4S18647.10, Jcr4S18673.10, Jcr4S18677.10, Jcr4S18722.20, Jcr4S18727.10, Jcr4S18804.40, Jcr4S18868.10, Jcr4S18958.10,
Jcr4S18961.30, Jcr4S19003.10, Jcr4S19024.10, Jcr4S19049.10, Jcr4S19049.20, Jcr4S19139.10, Jcr4S19181.20, Jcr4S19221.10, Jcr4S19256.10, Jcr4S19260.10, Jcr4S19260.20, Jcr4S19304.10, Jcr4S19345.20, Jcr4S19371.10, Jcr4S19382.10, Jcr4S19399.20, Jcr4S19423.10, Jcr4S19432.20, Jcr4S19450.10, Jcr4S19522.20, Jcr4S19553.20, Jcr4S19580.10, Jcr4S19598.20, Jcr4S19614.10, Jcr4S19637.10,
Jcr4S19689.10, Jcr4S19706.10, Jcr4S19724.10, Jcr4S19731.40, Jcr4S19758.10, Jcr4S19766.10, Jcr4S19776.10, Jcr4S19801.20, Jcr4S19811.10, Jcr4S19851.10, Jcr4S19964.10, Jcr4S19973.10, Jcr4S19978.10, Jcr4S20006.10, Jcr4S20023.10, Jcr4S20030.10, Jcr4S20042.10, Jcr4S20049.20, Jcr4S20057.20, Jcr4S20074.10, Jcr4S20080.10, Jcr4S20093.10, Jcr4S20110.20, Jcr4S20118.20, Jcr4S20134.30,
Jcr4S20142.30, Jcr4S20184.10, Jcr4S20194.10, Jcr4S20283.10, Jcr4S20292.20, Jcr4S20302.10, Jcr4S20346.10, Jcr4S20347.10, Jcr4S20356.20, Jcr4S20364.10, Jcr4S20370.10, Jcr4S20371.10, Jcr4S20373.10, Jcr4S20388.20, Jcr4S20395.10, Jcr4S20395.20, Jcr4S20399.10, Jcr4S20404.10, Jcr4S20415.10, Jcr4S20426.10, Jcr4S20459.10, Jcr4S20475.10, Jcr4S20566.10, Jcr4S20583.10, Jcr4S20583.20,
Jcr4S20605.10, Jcr4S20607.10, Jcr4S20627.10, Jcr4S20654.30, Jcr4S20667.10, Jcr4S20675.10, Jcr4S20685.20, Jcr4S20733.20, Jcr4S20739.10, Jcr4S20743.20, Jcr4S20775.20, Jcr4S20775.30, Jcr4S20789.10, Jcr4S20794.20, Jcr4S20810.10, Jcr4S20831.20, Jcr4S20834.10, Jcr4S20870.10, Jcr4S20908.10, Jcr4S20928.10, Jcr4S20932.20, Jcr4S20969.20, Jcr4S20991.20, Jcr4S20992.10, Jcr4S21053.30,
Jcr4S21086.10, Jcr4S21094.10, Jcr4S21193.20, Jcr4S21231.20, Jcr4S21263.10, Jcr4S21269.20, Jcr4S21287.10, Jcr4S21290.40, Jcr4S21323.30, Jcr4S21341.10, Jcr4S21348.20, Jcr4S21368.10, Jcr4S21368.20, Jcr4S21377.10, Jcr4S21377.20, Jcr4S21381.10, Jcr4S21388.20, Jcr4S21404.30, Jcr4S21419.10, Jcr4S21465.30, Jcr4S21466.10, Jcr4S21488.10, Jcr4S21513.10, Jcr4S21514.30, Jcr4S21517.10,
Jcr4S21535.40, Jcr4S21543.10, Jcr4S21553.10, Jcr4S21556.30, Jcr4S21577.10, Jcr4S21583.10, Jcr4S21601.10, Jcr4S21621.10, Jcr4S21629.10, Jcr4S21704.10, Jcr4S21836.10, Jcr4S21837.10, Jcr4S21839.10, Jcr4S21924.10, Jcr4S21951.10, Jcr4S21963.10, Jcr4S21964.10, Jcr4S22087.10, Jcr4S22106.10, Jcr4S22115.10, Jcr4S22134.10, Jcr4S22171.30, Jcr4S22172.10, Jcr4S22198.10, Jcr4S22273.10,
Jcr4S22320.30, Jcr4S22395.10, Jcr4S22397.10, Jcr4S22425.10, Jcr4S22428.10, Jcr4S22463.10, Jcr4S22489.10, Jcr4S22489.20, Jcr4S22575.10, Jcr4S22613.10, Jcr4S22649.10, Jcr4S22672.10, Jcr4S22673.10, Jcr4S22751.10, Jcr4S22775.10, Jcr4S22831.10, Jcr4S22933.20, Jcr4S22939.10, Jcr4S22961.10, Jcr4S23007.10, Jcr4S23097.10, Jcr4S23104.20, Jcr4S23107.10, Jcr4S23173.10, Jcr4S23191.10,
Jcr4S23207.10, Jcr4S23213.10, Jcr4S23215.10, Jcr4S23320.10, Jcr4S23321.10, Jcr4S23356.10, Jcr4S23525.10, Jcr4S23545.10, Jcr4S23586.10, Jcr4S23694.10, Jcr4S23761.10, Jcr4S23764.10, Jcr4S23826.10, Jcr4S23851.10, Jcr4S23903.10, Jcr4S23903.20, Jcr4S23935.10, Jcr4S24051.10, Jcr4S24055.10, Jcr4S24065.10, Jcr4S24198.10, Jcr4S24233.10, Jcr4S24243.10, Jcr4S24290.30, Jcr4S24301.10,
Jcr4S24397.10, Jcr4S24442.10, Jcr4S24478.10, Jcr4S24598.10, Jcr4S24716.10, Jcr4S24719.20, Jcr4S24769.10, Jcr4S24812.10, Jcr4S24833.10, Jcr4S24866.10, Jcr4S24879.10, Jcr4S24900.10, Jcr4S24909.20, Jcr4S24928.10, Jcr4S24993.30, Jcr4S25026.10, Jcr4S25036.10, Jcr4S25050.10, Jcr4S25166.10, Jcr4S25178.10, Jcr4S25183.10, Jcr4S25208.10, Jcr4S25240.10, Jcr4S25271.10, Jcr4S25398.10,
Jcr4S25426.20, Jcr4S25457.10, Jcr4S25463.10, Jcr4S25466.10, Jcr4S25476.10, Jcr4S25476.40, Jcr4S25500.10, Jcr4S25527.10, Jcr4S25536.10, Jcr4S25541.10, Jcr4S25636.10, Jcr4S25640.10, Jcr4S25660.20, Jcr4S25663.10, Jcr4S25684.10, Jcr4S25694.30, Jcr4S25708.10, Jcr4S25812.10, Jcr4S25853.20, Jcr4S25894.10, Jcr4S25926.10, Jcr4S25931.20, Jcr4S25937.10, Jcr4S25948.10, Jcr4S25955.20,
Jcr4S25970.10, Jcr4S25978.10, Jcr4S25986.10, Jcr4S26025.20, Jcr4S26080.10, Jcr4S26083.10, Jcr4S26092.30, Jcr4S26104.10, Jcr4S26116.10, Jcr4S26116.20, Jcr4S26166.20, Jcr4S26212.20, Jcr4S26238.10, Jcr4S26239.30, Jcr4S26248.10, Jcr4S26254.10, Jcr4S26260.10, Jcr4S26264.20, Jcr4S26306.10, Jcr4S26335.10, Jcr4S26427.10, Jcr4S26468.10, Jcr4S26476.10, Jcr4S26492.10, Jcr4S26499.20,
Jcr4S26516.10, Jcr4S26540.10, Jcr4S26568.30, Jcr4S26583.20, Jcr4S26606.10, Jcr4S26628.10, Jcr4S26642.30, Jcr4S26704.30, Jcr4S26715.10, Jcr4S26717.30, Jcr4S26720.10, Jcr4S26726.20, Jcr4S26754.10, Jcr4S26767.20, Jcr4S26810.20, Jcr4S26812.10, Jcr4S26812.20, Jcr4S26814.20, Jcr4S26820.20, Jcr4S26833.10, Jcr4S26878.10, Jcr4S26888.20, Jcr4S26894.20, Jcr4S26913.20, Jcr4S26951.10,
Jcr4S26968.10, Jcr4S26982.20, Jcr4S26995.20, Jcr4S26998.20, Jcr4S27028.20, Jcr4S27033.10, Jcr4S27035.10, Jcr4S27049.10, Jcr4S27062.20, Jcr4S27069.10, Jcr4S27083.10, Jcr4S27084.20, Jcr4S27091.10, Jcr4S27113.10, Jcr4S27162.10, Jcr4S27172.10, Jcr4S27197.10, Jcr4S27228.10, Jcr4S27229.10, Jcr4S27263.10, Jcr4S27268.30, Jcr4S27299.20, Jcr4S27322.20, Jcr4S27345.10, Jcr4S27364.10,
Jcr4S27373.20, Jcr4S27381.10, Jcr4S27431.10, Jcr4S27532.10, Jcr4S27533.10, Jcr4S27578.10, Jcr4S27582.10, Jcr4S27607.10, Jcr4S27609.10, Jcr4S27613.10, Jcr4S27633.10, Jcr4S27636.20, Jcr4S27661.10, Jcr4S27794.20, Jcr4S27826.10, Jcr4S27876.30, Jcr4S27881.10, Jcr4S27894.10, Jcr4S27917.20, Jcr4S27940.10, Jcr4S27948.10, Jcr4S27957.10, Jcr4S27965.10, Jcr4S28077.10, Jcr4S28097.10,
Jcr4S28102.10, Jcr4S28174.10, Jcr4S28227.30, Jcr4S28229.20, Jcr4S28240.10, Jcr4S28247.20, Jcr4S28260.20, Jcr4S28262.20, Jcr4S28289.10, Jcr4S28294.20, Jcr4S28304.10, Jcr4S28305.10, Jcr4S28332.20, Jcr4S28360.10, Jcr4S28367.20, Jcr4S28380.20, Jcr4S28422.30, Jcr4S28422.40, Jcr4S28423.20, Jcr4S28426.10, Jcr4S28449.20, Jcr4S28453.10, Jcr4S28474.10, Jcr4S28526.30, Jcr4S28528.20,
Jcr4S28544.10, Jcr4S28574.10, Jcr4S28579.10, Jcr4S28618.10, Jcr4S28660.20, Jcr4S28664.10, Jcr4U28768.10, Jcr4U28802.10, Jcr4U28813.10, Jcr4U28860.20, Jcr4U28917.30, Jcr4U28926.10, Jcr4U28958.10, Jcr4U28960.30, Jcr4U28986.10, Jcr4U29007.10, Jcr4U29024.10, Jcr4U29031.20, Jcr4U29048.10, Jcr4U29048.20, Jcr4U29089.20, Jcr4U29108.10, Jcr4U29110.20, Jcr4U29191.10, Jcr4U29195.30,
Jcr4U29198.10, Jcr4U29208.10, Jcr4U29210.20, Jcr4U29226.10, Jcr4U29244.10, Jcr4U29252.10, Jcr4U29257.10, Jcr4U29288.10, Jcr4U29340.10, Jcr4U29358.20, Jcr4U29371.10, Jcr4U29387.10, Jcr4U29387.20, Jcr4U29390.10, Jcr4U29398.10, Jcr4U29399.10, Jcr4U29413.20, Jcr4U29419.20, Jcr4U29432.20, Jcr4U29438.20, Jcr4U29441.40, Jcr4U29443.20, Jcr4U29443.30, Jcr4U29560.10, Jcr4U29582.10,
Jcr4U29652.10, Jcr4U29692.10, Jcr4U29696.10, Jcr4U29698.20, Jcr4U29711.10, Jcr4U29817.10, Jcr4U29824.10, Jcr4U29846.10, Jcr4U29884.10, Jcr4U29910.20, Jcr4U29923.10, Jcr4U29971.10, Jcr4U30038.20, Jcr4U30075.10, Jcr4U30162.10, Jcr4U30265.10, Jcr4U30270.10, Jcr4U30318.10, Jcr4U30318.30, Jcr4U30353.10, Jcr4U30443.10, Jcr4U30461.10, Jcr4U30470.20, Jcr4U30490.10, Jcr4U30544.10,
Jcr4U30573.10, Jcr4U30584.10, Jcr4U30613.10, Jcr4U30680.10, Jcr4U30683.10, Jcr4U30758.10, Jcr4U30817.10, Jcr4U30818.10, Jcr4U30834.10, Jcr4U30842.10, Jcr4U30858.10, Jcr4U30866.20, Jcr4U30876.10, Jcr4U30887.10, Jcr4U30897.10, Jcr4U30899.10, Jcr4U30921.20, Jcr4U30932.10, Jcr4U30953.10, Jcr4U30973.10, Jcr4U30979.20, Jcr4U30981.10, Jcr4U30993.20, Jcr4U31016.20, Jcr4U31025.40,
Jcr4U31046.10, Jcr4U31070.20, Jcr4U31108.10, Jcr4U31109.20, Jcr4U31142.10, Jcr4U31146.10, Jcr4U31158.20, Jcr4U31240.10, Jcr4U31240.20, Jcr4U31241.10, Jcr4U31269.10, Jcr4U31341.10, Jcr4U31346.10, Jcr4U31391.20, Jcr4U31392.10, Jcr4U31412.10, Jcr4U31424.10, Jcr4U31509.10, Jcr4U31519.20, Jcr4U31614.10, Jcr4U31633.10, Jcr4U31708.10, Jcr4U31777.10, Jcr4U31899.10, Jcr4U31905.10,
Jcr4U32092.10, Jcr4U32113.10, Jcr4U32128.10, Jcr4U32151.10, Jcr4U32159.10, Jcr4U32241.20, Jcr4U32316.10, Jcr4U32318.10, Jcr4U32324.10, Jcr4U32373.10, Jcr4U32390.10, Jcr4U32522.10, Jcr4U32593.10, Jcr4U32604.10, Jcr4U32670.10, Jcr4U32691.20, Jcr4U32707.10, Jcr4U32912.10, Jcr4U33006.10, Jcr4U33017.10, Jcr4U33044.10, Jcr4U33047.20, Jcr4U33078.10, Jcr4U33221.10, Jcr4U33253.10,
Jcr4U33302.10, Jcr4U33391.10, Jcr4U33413.10, Jcr4U33413.20, Jcr4U33444.10, Jcr4U33465.10, Jcr4U33468.10, Jcr4U33538.10, Jcr4U33553.10, Jcr4U33613.10, Jcr4U33634.10, Jcr4U33767.10, Jcr4U33769.10, Jcr4U33888.10, Jcr4U34133.10, Jcr4U34246.10, Jcr4U34300.10, Jcr4U34306.10, Jcr4U34312.10, Jcr4U34317.10, Jcr4U34348.10, Jcr4U34373.10, Jcr4U34378.10, Jcr4U34382.10, Jcr4U34411.10,
Jcr4U34545.10, Jcr4U34631.10, Jcr4U34673.10, Jcr4U34707.10, Jcr4U34850.10, Jcr4U34914.10, Jcr4U34970.10, Jcr4U35040.10, Jcr4U35337.10, Jcr4U35357.10, Jcr4U35427.10, Jcr4U35513.10, Jcr4U35529.10, Jcr4U35532.10, Jcr4U35553.10, Jcr4U35564.10, Jcr4U35651.20, Jcr4U35730.10, Jcr4U35834.10, Jcr4U35888.10, Jcr4U35922.10, Jcr4U36142.10, Jcr4U36310.10, Jcr4U36389.10, Jcr4U36438.10,
Jcr4U36492.10, Jcr4U36679.10, Jcr4U36710.10, Jcr4U36831.10, Jcr4U36897.20, Jcr4U37252.10, Jcr4U37570.10, Jcr4U37753.10, Jcr4U38003.10, Jcr4U38046.10, Jcr4U38051.10, Jcr4U38077.10, Jcr4U38103.10, Jcr4U38106.10, Jcr4U38210.10, Jcr4U38231.10, Jcr4U38867.10, Jcr4U38930.10, Jcr4U39069.10
